Protein export - Wansuia hejianensis
KEGG pathway whj03060
Organism: Wansuia hejianensis (Prokaryotes > Bacteria > Clostridia > Wansuia)
Genes are placed on KEGG's reference pathway by orthology. The organism may not use every step.
Class: Genetic Information Processing > Folding, sorting and degradation

[Genes]
secY (H9Q79_08985): preprotein translocase subunit SecY [K03076]
secE (H9Q79_15945): preprotein translocase subunit SecE [K03073]
secG (H9Q79_02225): preprotein translocase subunit SecG [K03075]
secD (H9Q79_06110): protein translocase subunit SecD [K12257]
yajC (H9Q79_02010): preprotein translocase subunit YajC [K03210]
H9Q79_13915: YidC/Oxa1 family membrane protein insertase [K03217]
secA (H9Q79_15045): preprotein translocase subunit SecA [K03070; EC 7.4.2.8]
ffh (H9Q79_03035): signal recognition particle protein [K03106; EC 3.6.5.4]
ffs (H9Q79_09620): signal recognition particle sRNA large type [K01983]
ftsY (H9Q79_02510): signal recognition particle-docking protein FtsY [K03110]
arsA (H9Q79_07865): arsenical pump-driving ATPase [K01551; EC 7.3.2.7, 7.3.-.-]
lepB (H9Q79_03070): signal peptidase I [K03100; EC 3.4.21.89]
lepB (H9Q79_04875): signal peptidase I [K03100; EC 3.4.21.89]
lepB (H9Q79_17520): signal peptidase I [K03100; EC 3.4.21.89]
lspA (H9Q79_04670): signal peptidase II [K03101; EC 3.4.23.36]
H9Q79_08080: signal peptidase II [K03101; EC 3.4.23.36]
H9Q79_05465: signal peptidase I [K13280; EC 3.4.21.89]
H9Q79_05955: signal peptidase I [K13280; EC 3.4.21.89]
H9Q79_15560: signal peptidase I [K13280; EC 3.4.21.89]
